Sulfur metabolism in Amphibalanus amphitrite

Class: Energy metabolism. Proteins placed by automatic annotation (unreviewed entries).

Other members. Genes: FJT64_012433 (A0A6A4VG31)
